Complex: Predicted complex PTPN5-ZNF547
Organism: Homo sapiens
Complex Portal accession: CPX-20299

Components:
PTPN5 (Tyrosine-protein phosphatase non-receptor type 5, UniProt P54829)
ZNF547 (Zinc finger protein 547, UniProt Q8IVP9)

hu.MAP: huMAP3_13315.1
Evidence: machine learning method evidence used in automatic assertion (ECO:0008004)